Coenzyme A biosynthesis in Bradyrhizobium neotropicale

Class: Cofactor biosynthesis. Proteins placed by automatic annotation (unreviewed entries).

Sub-pathway: CoA from (R)-pantothenate
Step 1 of 5: pantothenate kinase (EC 2.7.1.33). Genes: coaA (AXW67_27960, A0A176YRA2)
  (R)-pantothenate + ATP = (R)-4'-phosphopantothenate + ADP + H(+) [RHEA:16373]
Step 3 of 5: phosphopantothenoylcysteine decarboxylase (EC 4.1.1.36); phosphopantothenate--cysteine ligase (CTP) (EC 6.3.2.5). Genes: coaBC (AXW67_27425, A0A176YPE2)
  N-[(R)-4-phosphopantothenoyl]-L-cysteine + H(+) = (R)-4'-phosphopantetheine + CO2 [RHEA:16793]
  (R)-4'-phosphopantothenate + L-cysteine + CTP = N-[(R)-4-phosphopantothenoyl]-L-cysteine + CMP + diphosphate + H(+) [RHEA:19397]
Step 4 of 5: pantetheine-phosphate adenylyltransferase (EC 2.7.7.3). Genes: coaD (AXW67_21405, A0A176YZD2)
  (R)-4'-phosphopantetheine + ATP + H(+) = 3'-dephospho-CoA + diphosphate [RHEA:19801]
Step 5 of 5: dephospho-CoA kinase (EC 2.7.1.24). Genes: coaE (AXW67_28040, A0A176YP71)
  3'-dephospho-CoA + ATP = ADP + CoA + H(+) [RHEA:18245]
